Hormone signaling - Scylla paramamosain (green mud crab)
KEGG pathway sprm04081
Organism: Scylla paramamosain (green mud crab) (Eukaryotes > Animals > other Arthropods > Crustaceans)
Genes are placed on KEGG's reference pathway by orthology. The organism may not use every step.
Only part of this genome's gene assignments is listed here.
Class: Environmental Information Processing > Signaling molecules and interaction

Interactions and regulation (reference wiring, genes placed by orthology):
- Key: -> activation, -| inhibition, => induced expression, =| repressed expression, --- binding, -+- dissociation, ..> indirect effect, -/- lost interaction, ... state change.
- 135114139 [TRHR] -> Gbeta13F/Gbeta5/135091027 [GNG7]
- Urodilatin -> 135089834 [NPR1]
- 135089834 [NPR1] -> 3',5'-Cyclic GMP
- Galphas group (Galphas, Gbeta13F, Gbeta5, 135091027 [GNG7]) -> Ac13E group (Ac13E, 135090683 [ADCY1], 135115635 [ADCY2], 135111281 [ADCY3], 135095797 [ADCY5], 135100827 [ADCY8])
- Ac13E group -> 3',5'-Cyclic AMP
- 3',5'-Cyclic AMP -> Pka-C1
- Galphai group (Galphai, Gbeta13F, Gbeta5, 135091027 [GNG7]) -| Ac13E group
- L-Noradrenaline/L-Adrenaline -> 135109907 [ADRA1B]; 135109165 [ADRA2B]
- 135109165 [ADRA2B] -> Galphai group
- 135109907 [ADRA1B] -> Gbeta13F/Gbeta5/135091027 [GNG7]
- Dopamine -> 135090102 [DRD1]; Dop2R; the complex of 135090102 [DRD1] + Dop2R
- Dop2R -> Galphai group
- 135090102 [DRD1] -> Galphas group
- 135090102 [DRD1] -> Gbeta13F/Gbeta5/135091027 [GNG7]
- 135090102 [DRD1] --- Dop2R
- 135114448 [AVP] -> 135103028 [AVPR1A]
- 135103028 [AVPR1A] -> Galphas group
- 135088987 [MCHR2] -> Gbeta13F/Gbeta5/135091027 [GNG7]; Galphai group
- 135088752 [OXTR] -> Gbeta13F/Gbeta5/135091027 [GNG7]
- 135111855 [INS] -> 135108173 [INSR]
- hop -> Stat92E
- 135104868 [GHSR] -> Galphas group; Gbeta13F/Gbeta5/135091027 [GNG7]
- 3',5'-Cyclic AMP -> Epac
- 135094211 [CCKAR] -> Gbeta13F/Gbeta5/135091027 [GNG7]
- Gbeta13F/Gbeta5/135091027 [GNG7] -> Rho1
- Mad -> Med
- AdipoR -> 135106602 [APPL1]
- 135106602 [APPL1] -> Lkb1

Genes:
- Pi3K21B (135108159): phosphoinositide-3-kinase regulatory subunit alpha/beta/delta [K02649]
- 135109907: adrenergic receptor alpha-1B [K04136]
- 135109165: adrenergic receptor alpha-2B [K04139]
- 135090102: dopamine receptor D1 [K04144]
- Dop2R (135108461): dopamine receptor D2 [K04145]
- 135094211: galanin receptor 2a-like [K04194]
- 135103028: cephalotocin receptor 2-like [K04226]
- 135088752: oxytocin receptor [K04229]
- 135114139: thyrotropin-releasing hormone receptor [K04282]
- 135104868: growth hormone secretagogue receptor [K04284]
- Pka-C1 (135112352): protein kinase A [K04345; EC 2.7.11.11]
- Epac (135089906): Rap guanine nucleotide exchange factor 4 [K04351]
- hop (135115375): Janus kinase 2 [K04447; EC 2.7.10.2]
- Med (135094898): mothers against decapentaplegic homolog 4 [K04501]
- Rho1 (135111528): Ras homolog gene family, member A [K04513]
- 135111855: insulin [K04526]
- 135108173: insulin receptor [K04527; EC 2.7.10.1]
- Gbeta13F (135102847): guanine nucleotide-binding protein G(I)/G(S)/G(T) subunit beta-1 [K04536]
- Gbeta5 (135099871): guanine nucleotide-binding protein subunit beta-5 [K04539]
- 135091027: guanine nucleotide-binding protein G(I)/G(S)/G(O) subunit gamma-7 [K04543]
- Galphai (135094899): guanine nucleotide-binding protein G(i) subunit alpha [K04630]
- Galphas (135103744): guanine nucleotide-binding protein G(s) subunit alpha [K04632]
- Mad (135093086): mothers against decapentaplegic homolog 1 [K04676]
- 135088987: melanin-concentrating hormone receptor 2 [K05054]
- 135114448: arginine vasopressin [K05242]
- AdipoR (135093505): adiponectin receptor [K07297]
- Lkb1 (135104880): serine/threonine-protein kinase 11 [K07298; EC 2.7.11.1]
- 135090683: adenylate cyclase 1 [K08041; EC 4.6.1.1]
- 135115635: adenylate cyclase 2 [K08042; EC 4.6.1.1]
- 135111281: adenylate cyclase 3 [K08043; EC 4.6.1.1]
- 135095797: adenylate cyclase 5 [K08045; EC 4.6.1.1]
- 135100827: adenylate cyclase 8 [K08048; EC 4.6.1.1]
- Ac13E (135116168): adenylate cyclase 9 [K08049; EC 4.6.1.1]
- 135108485: MFS transporter, MCT family, solute carrier family 16 (monocarboxylic acid transporters), member 10 [K08187]
- 135106602: DCC-interacting protein 13 alpha [K08733]
- Stat92E (135088974): signal transducer and activator of transcription 5B [K11224]
- 135089834: atrial natriuretic peptide receptor 1 [K12323; EC 4.6.1.2]
- tkv (135091065): bone morphogenetic protein receptor type-1B [K13578; EC 2.7.11.30]
- 135113589: solute carrier family 40 (iron-regulated transporter), member 1 [K14685]
